One subsystem of AGORA2 Pseudomonas fragi NBRC 3458, a genome-scale metabolic model of Pseudomonas fragi NBRC 3458, version 2.01: 8 reactions and 12 genes.
Reactions are grouped by the subsystem they have in other AGORA2 strains.

- Acetyl-CoA + Butanoyl-CoA <-> 3-Oxohexanoyl-CoA + CoA in the cytoplasm. acetyl-CoA C-acyltransferase (butanoyl-CoA) (r) (EC 2.3.1.16), encoded by PFR01S_RS10490 or PFR01S_RS21695 or PFR01S_RS21885 or PFR01S_RS05615 or PFR01S_RS05530 or PFR01S_RS09725 or PFR01S_RS05595 or PFR01S_RS10490 or PFR01S_RS05615 or PFR01S_RS21695 or PFR01S_RS10420 or PFR01S_RS21885 or PFR01S_RS05530 or PFR01S_RS05595 or PFR01S_RS09725.
- Acetyl-CoA + Hexanoyl-CoA (n-C6:0CoA) <-> 3-Oxooctanoyl-CoA + CoA in the cytoplasm. acetyl-CoA C-acyltransferase (hexanoyl-CoA) (r) (EC 2.3.1.16), encoded by PFR01S_RS09725 or PFR01S_RS05595 or PFR01S_RS05530 or PFR01S_RS21695 or PFR01S_RS21885 or PFR01S_RS05615 or PFR01S_RS10490.
- Acetyl-CoA + Octanoyl-CoA (n-C8:0CoA) <-> 3-Oxodecanoyl-CoA + CoA in the cytoplasm. acetyl-CoA C-acyltransferase (octanoyl-CoA) (r) (EC 2.3.1.16), encoded by PFR01S_RS10490 or PFR01S_RS21885 or PFR01S_RS05615 or PFR01S_RS21695 or PFR01S_RS05530 or PFR01S_RS05595 or PFR01S_RS09725.
- Acetyl-CoA + Decanoyl-CoA (n-C10:0CoA) <-> 3-Oxododecanoyl-CoA + CoA in the cytoplasm. acetyl-CoA C-acyltransferase (decanoyl-CoA) (r) (EC 2.3.1.16), encoded by PFR01S_RS21885 or PFR01S_RS21695 or PFR01S_RS05615 or PFR01S_RS10490 or PFR01S_RS09725 or PFR01S_RS05595 or PFR01S_RS05530.
- Acetyl-CoA + Dodecanoyl-CoA (n-C12:0CoA) <-> 3-Oxotetradecanoyl-CoA + CoA in the cytoplasm. acetyl-CoA C-acyltransferase (dodecanoyl-CoA) (r) (EC 2.3.1.16), encoded by PFR01S_RS05530 or PFR01S_RS09725 or PFR01S_RS05595 or PFR01S_RS10490 or PFR01S_RS21885 or PFR01S_RS21695 or PFR01S_RS05615.
- Acetyl-CoA + Tetradecanoyl-CoA (n-C14:0CoA) <-> 3-oxopalmitoyl-CoA(4-) + CoA in the cytoplasm. acetyl-CoA C-acyltransferase (tetradecanoyl-CoA) (r) (EC 2.3.1.16), encoded by PFR01S_RS05530 or PFR01S_RS05595 or PFR01S_RS09725 or PFR01S_RS21695 or PFR01S_RS21885 or PFR01S_RS05615 or PFR01S_RS10490.
- acyl carrier protein + Acetyl-CoA <-> Acetyl-ACP + CoA in the cytoplasm. Acetyl Coenzyme A Acp Transacylase (EC 2.3.1.38), encoded by PFR01S_RS09235 and (PFR01S_RS23005 or PFR01S_RS13035).
- acyl carrier protein + Malonyl-CoA <-> CoA + Malonyl-[acyl-carrier protein] in the cytoplasm. Malonyl Coenzyme A-Acp Transacylase (EC 2.3.1.85), encoded by PFR01S_RS09220.

Genes: PFR01S_RS10490, PFR01S_RS21695, PFR01S_RS21885, PFR01S_RS05615, PFR01S_RS05530, PFR01S_RS09725, PFR01S_RS05595, PFR01S_RS10420, PFR01S_RS09235, PFR01S_RS23005, PFR01S_RS13035, PFR01S_RS09220

Subsystem: Fatty acid oxidation